Gap-filling DNA repair synthesis and ligation in TC-NER

Organism: Saccharomyces cerevisiae
Source: Reactome R-SCE-6782210

Inferred computationally, by protein orthology, from the curated human pathway; names of forms and residue numbers follow that pathway's proteins.

PMID: 26131740, 20227374, 19279666, 22127868

Part of: Transcription-Coupled Nucleotide Excision Repair (TC-NER)

Steps:

(1) Repair DNA synthesis of ~27-30 bases long patch by POLD, POLE or POLK in TC-NER
Equation: TC-NER post-incision complex:incised DNA without lesion:trimmed nascent mRNA:PCNA:(PCNA:POLD,POLE),(MonoUb:K164-PCNA:POLK):RPA:RFC + dNTP => TC-NER post-incision complex:SSB-dsDNA:trimmed nascent mRNA: (PCNA:POLD,POLE), (MonoUb:K164-PCNA:POLK):RPA:RFC + PPi
Takes place in: nucleoplasm
Catalysed by: TC-NER post-incision complex:incised DNA without lesion:trimmed nascent mRNA:PCNA:(PCNA:POLD,POLE),(MonoUb:K164-PCNA:POLK):RPA:RFC, DNA-directed DNA polymerase activity (active unit: POLD,POLE) (EC 2.7.7.7)
Where:
  TC-NER post-incision complex:incised DNA without lesion:trimmed nascent mRNA:PCNA:(PCNA:POLD,POLE),(MonoUb:K164-PCNA:POLK):RPA:RFC = complex of ERCC6 (RAD26), UVSSA:USP7, Ubiquitinated RNA Polymerase II holoenzyme complex (hyperphosphorylated), ERCC8:DDB1:CUL4:RBX1, incised DNA without lesion:trimmed nascent mRNA, Homologues of TCEA1, TFIIH, XAB2 complex, (PCNA:POLD,POLE), (MonoUb:K164-PCNA:POLK):RPA:RFC
  UVSSA:USP7 = complex of UBP15, Ghost homologue of UVSSA
  Ubiquitinated RNA Polymerase II holoenzyme complex (hyperphosphorylated) = complex of RPO26, POLR2L (RPB10), Ghost homologue of Ub, POLR2B (RPB2), RPB7, RPB5, POLR2C (RPB3), POLR2K (RPC10), RPB11, phospho-Ub,p-S2,S5(CTD)-POLR2A (RPO21), RPB4, POLR2I (RPB9), RPB8
  phospho-Ub,p-S2,S5(CTD)-POLR2A (RPO21): with O-phospho-L-serine at 1843, O-phospho-L-serine at 1847, ubiquitinylated lysine, O-phospho-L-serine at 1850, O-phospho-L-serine at 1857, O-phospho-L-serine at 1861, O-phospho-L-serine at 1864, O-phospho-L-serine at 1868, O-phospho-L-serine at 1871, O-phospho-L-serine at 1875, O-phospho-L-serine at 1878, O-phospho-L-serine at 1882, O-phospho-L-serine at 1889, O-phospho-L-serine at 1892, O-phospho-L-serine at 1896, O-phospho-L-serine at 1899, O-phospho-L-serine at 1906, O-phospho-L-serine at 1910, O-phospho-L-serine at 1913, O-phospho-L-serine at 1917, O-phospho-L-serine at 1920, O-phospho-L-serine at 1924, O-phospho-L-serine at 1927, O-phospho-L-serine at 1931, O-phospho-L-serine at 1934
  ERCC8:DDB1:CUL4:RBX1 = complex of Ghost homologue of DDB1, RAD28, RBX1 (HRT1), Ghost homologue of CUL4
  Homologues of TCEA1 = any of TCEA1 (DST1), BYE1
  TFIIH = complex of TFB4, SSL1, ERCC2 (RAD3), ERCC3 (SSL2), CAK, TFB5, TFB2, TFB1
  CAK = complex of CDK7 (KIN28), TFB3, CCL1
  XAB2 complex = complex of Ghost homologue of ZNF830, ISY1, PRP19, SYF1, Ghost homologue of AQR, CPR6
  (PCNA:POLD,POLE), (MonoUb:K164-PCNA:POLK):RPA:RFC = complex of RFC Heteropentamer, RPA heterotrimer, Ghost homologue of (PCNA:POLD,POLE),(MonoUb:K164-PCNA:POLK)
  RFC Heteropentamer = complex of RFC3 (RFC5), RFC1, RFC4 (RFC2), RFC5 (RFC3), RFC2 (RFC4)
  RPA heterotrimer = complex of RFA2(1-270), Ghost homologue of RPA1, Ghost homologue of RPA3
  dNTP = 2'-deoxyribonucleoside triphosphate
  TC-NER post-incision complex:SSB-dsDNA:trimmed nascent mRNA: (PCNA:POLD,POLE), (MonoUb:K164-PCNA:POLK):RPA:RFC = complex of ERCC6 (RAD26), UVSSA:USP7, Ubiquitinated RNA Polymerase II holoenzyme complex (hyperphosphorylated), ERCC8:DDB1:CUL4:RBX1, SSB-dsDNA:trimmed nascent mRNA, Homologues of TCEA1, TFIIH, XAB2 complex, (PCNA:POLD,POLE), (MonoUb:K164-PCNA:POLK):RPA:RFC
PMID: 20227374, 19279666, 9875289, 21282463

Members (38): BYE1, CCL1, CPR6, DST1, HRT1, ISY1, KIN28, PRP19, RAD26, RAD28, RAD3, RFA2, RFC1, RFC2, RFC3, RFC4, RFC5, RPB10, RPB11, RPB2, RPB3, RPB4, RPB5, RPB7, RPB8, RPB9, RPC10, RPO21, RPO26, SSL1, SSL2, SYF1, TFB1, TFB2, TFB3, TFB4, TFB5, UBP15